DUMP biosynthesis in Ploceus nigricollis

Class: Pyrimidine metabolism. Proteins placed by automatic annotation (unreviewed entries).

Sub-pathway: dUMP from dCTP (dUTP route)
Step 2 of 2: dUTP diphosphatase (EC 3.6.1.23). Genes: Dut (PLONIG_R00079, A0A7L0YMD3)
  dUTP + H2O = dUMP + diphosphate + H(+) [RHEA:10248]
